Glutathione biosynthesis in Microchloropsis gaditana

Class: Sulfur metabolism. Proteins placed by automatic annotation (unreviewed entries).

Sub-pathway: glutathione from L-cysteine and L-glutamate
Step 1 of 2: glutamate--cysteine ligase (EC 6.3.2.2). Genes: Naga_101017g1 (W7TDR0), Naga_101376g2 (W7TLT0)
  L-cysteine + L-glutamate + ATP = gamma-L-glutamyl-L-cysteine + ADP + phosphate + H(+) [RHEA:13285]
Step 2 of 2: glutathione synthase (EC 6.3.2.3). Genes: gshB (Naga_100070g27, W7T4H4), GSS (Naga_100038g10, W7TMH0)
  gamma-L-glutamyl-L-cysteine + glycine + ATP = glutathione + ADP + phosphate + H(+) [RHEA:13557]
